LPS lipid A biosynthesis in Methylogaea oryzae

Class: Bacterial outer membrane biogenesis. Proteins placed by automatic annotation (unreviewed entries).

Member: glucosamine-1-phosphate N-acetyltransferase (EC 2.3.1.157); UDP-N-acetylglucosamine diphosphorylase (EC 2.7.7.23). Genes: glmU (MoryE10_34750, A0A8D5ALI3)
  alpha-D-glucosamine 1-phosphate + acetyl-CoA = N-acetyl-alpha-D-glucosamine 1-phosphate + CoA + H(+) [RHEA:13725]
  N-acetyl-alpha-D-glucosamine 1-phosphate + UTP + H(+) = UDP-N-acetyl-alpha-D-glucosamine + diphosphate [RHEA:13509]
Member: UDP-3-O-(3-hydroxymyristoyl)glucosamine N-acyltransferase (EC 2.3.1.191). Genes: lpxD (MoryE10_04350, A0A8D4VNK3)
  a UDP-3-O-[(3R)-3-hydroxyacyl]-alpha-D-glucosamine + a (3R)-hydroxyacyl-[ACP] = a UDP-2-N,3-O-bis[(3R)-3-hydroxyacyl]-alpha-D-glucosamine + holo-[ACP] + H(+) [RHEA:53836]
Member: lipid-A-disaccharide synthase (EC 2.4.1.182). Genes: lpxB (MoryE10_20740, A0A8D4VNI6)
  a lipid X + a UDP-2-N,3-O-bis[(3R)-3-hydroxyacyl]-alpha-D-glucosamine = a lipid A disaccharide + UDP + H(+) [RHEA:67828]
